Lipid metabolism > lipid degradation > fatty acid degradation > glyoxylate cycle > peroxisomal NAD-dependent malate dehydrogenase
Chenopodium quinoa, MapMan bin assignment (PLAZA 5.0)

Identifier: 5.7.3.6.5
Parent bin: Lipid metabolism > lipid degradation > fatty acid degradation > glyoxylate cycle

Genes assigned to this bin (2):
- LOC110722334 (malate dehydrogenase, glyoxysomal-like)
- LOC110686158 (malate dehydrogenase, glyoxysomal)
